Protoporphyrin-IX biosynthesis in Halomonas lysinitropha

Class: Porphyrin-containing compound metabolism. Proteins placed by automatic annotation (unreviewed entries).

Sub-pathway: 5-aminolevulinate from L-glutamyl-tRNA(Glu)
Step 1 of 2: glutamyl-tRNA reductase (EC 1.2.1.70). Genes: hemA (HALO32_01721, A0A5K1I967)
  (S)-4-amino-5-oxopentanoate + tRNA(Glu) + NADP(+) = L-glutamyl-tRNA(Glu) + NADPH + H(+) [RHEA:12344]
Step 2 of 2: glutamate-1-semialdehyde 2,1-aminomutase (EC 5.4.3.8). Genes: hemL (HALO32_00282, A0A5K1I515)
  (S)-4-amino-5-oxopentanoate = 5-aminolevulinate [RHEA:14265]

Sub-pathway: coproporphyrinogen-III from 5-aminolevulinate
Step 1 of 4: porphobilinogen synthase (EC 4.2.1.24). Genes: hemB (HALO32_01943, A0A5K1I718)
  2 5-aminolevulinate = porphobilinogen + 2 H2O + H(+) [RHEA:24064]
Step 2 of 4: hydroxymethylbilane synthase (EC 2.5.1.61). Genes: hemC (HALO32_00460, A0A5K1I2X8)
  4 porphobilinogen + H2O = hydroxymethylbilane + 4 NH4(+) [RHEA:13185]
Step 3 of 4: uroporphyrinogen-III synthase (EC 4.2.1.75). Genes: hemD (HALO32_00461, A0A5K1I1Y5)
  hydroxymethylbilane = uroporphyrinogen III + H2O [RHEA:18965]
Step 4 of 4: uroporphyrinogen decarboxylase (EC 4.1.1.37). Genes: hemE (HALO32_00414, A0A5K1HXL5)
  uroporphyrinogen III + 4 H(+) = coproporphyrinogen III + 4 CO2 [RHEA:19865]

Sub-pathway: protoporphyrinogen-IX from coproporphyrinogen-III (AdoMet route)
Step 1 of 1: coproporphyrinogen dehydrogenase (EC 1.3.98.3). Genes: hemN_1 (HALO32_00044, A0A5K1HXL0), hemN_3 (HALO32_02139, A0A5K1IBS7)
  coproporphyrinogen III + 2 S-adenosyl-L-methionine = protoporphyrinogen IX + 2 5'-deoxyadenosine + 2 L-methionine + 2 CO2 [RHEA:15425]

Sub-pathway: protoporphyrinogen-IX from coproporphyrinogen-III (O2 route)
Step 1 of 1: coproporphyrinogen oxidase (EC 1.3.3.3). Genes: hemF (HALO32_00978, A0A5K1I0A5)
  coproporphyrinogen III + O2 + 2 H(+) = protoporphyrinogen IX + 2 CO2 + 2 H2O [RHEA:18257]

Sub-pathway: protoporphyrin-IX from protoporphyrinogen-IX
Step 1 of 1. Genes: HALO32_00284 (A0A5K1HX87)
  protoporphyrinogen IX + 3 A = protoporphyrin IX + 3 AH2 [RHEA:62000]
